Gut microbiome atlas model msp_1024: Cysteine and methionine metabolism
Organism: uncultured Selenomonadales bacterium RUG048 (metagenomic species pangenome msp_1024)
25 reactions.
The model file names no subsystems; reactions are grouped by the subsystem or pathway that their identifiers have in BiGG, VMH, KEGG or MetaCyc, so a group may be only a fragment of its pathway.

reaction | equation | compartment | EC | gene rule | PMID
rxn00423: serine O-acetyltransferase | Acetyl-CoA + L-Serine => CoA + O-Acetyl-L-serine | cytosol | 2.3.1.30 | - | -
rxn00649: O3-Acetyl-L-serine acetate-lyase (adding hydrogen sulfide) | H2S + O-Acetyl-L-serine => Acetate + H+ + L-Cysteine | cytosol | 2.5.1.47, 2.5.1.65, 4.2.99.8 | - | -
rxn02302: O-Acetyl-L-homoserine succinate-lyase (adding cysteine) | L-Cysteine + O-Acetyl-L-homoserine <=> Acetate + Cystathionine | cytosol | 2.5.1.49, 4.2.99.9 | - | -
rxn00566: L-Cysteine L-homocysteine-lyase (deaminating) | H2O + L-Cysteine => NH3 + Pyruvate + H2S | cytosol | 4.1.99.1, 4.4.1.1, 4.4.1.8 | - | -
rxn01735: L-Cystine Lysteine-lyase (deaminating) | H2O + L-Cystine <=> NH3 + Pyruvate + Thiocysteine | cytosol | 4.4.1.1, 4.4.1.8 | - | -
rxn05957: O-Succinyl-L-homoserine succinate-lyase (adding cysteine) | H2S + O-Succinyl-L-homoserine => Succinate + H+ + Homocysteine | cytosol | 2.5.1.48, 4.2.99.9, 2.5.1.- | - | -
rxn00141: S-Adenosyl-L-homocysteine hydrolase | Adenosine + Homocysteine => H2O + S-Adenosyl-homocysteine | cytosol | 3.3.1.1 | - | -
rxn00143: S-Adenosyl-L-homocysteine homocysteinylribohydrolase | H2O + S-Adenosyl-homocysteine <=> Adenine + S-Ribosylhomocysteine | cytosol | 3.2.2.9 | - | -
rxn01022: 5'-Methylthioadenosine:orthophosphate | Phosphate + H+ + 5-Methylthioadenosine <=> Adenine + methylthioribose-1-phosphate | cytosol | 2.4.2.28 | - | -
rxn03057: 5-Methylthio-5-deoxy-D-ribose-1-phosphate ketol-isomerase | methylthioribose-1-phosphate <=> methylthioribulose-1-phosphate | cytosol | 5.3.1.23 | - | -
rxn00693: 5-Methyltetrahydrofolate:L-homocysteine S-methyltransferase | 5-Methyltetrahydrofolate + Homocysteine => L-Methionine + Tetrahydrofolate | cytosol | 2.1.1.13, 2.1.1.14 | - | -
rxn00126: ATP:L-methione S-adenosyltransferase | H2O + ATP + L-Methionine <=> Phosphate + PPi + S-Adenosyl-L-methionine | cytosol | 2.5.1.6 | - | -
rxn00127: S-Adenosyl-L-methionine carboxy-lyase | S-Adenosyl-L-methionine + H+ => CO2 + S-Adenosylmethioninamine | cytosol | 4.1.1.50 | - | -
rxn05108: 2-keto-4-methylthiobutyrate transamination | L-Glutamate + 4-methylthio 2-oxobutyrate <=> 2-Oxoglutarate + L-Methionine | cytosol | 2.6.1.5, 2.6.1.57 | - | -
rxn00647: L-Cysteine:2-oxoglutarate aminotransferase | 2-Oxoglutarate + L-Cysteine <=> L-Glutamate + Mercaptopyruvate | cytosol | 2.6.1.3, 2.6.1.1 | - | -
rxn01757: L-Cysteate:2-oxoglutarate aminotransferase | 2-Oxoglutarate + L-Cysteate <=> L-Glutamate + 3-Sulfopyruvate | cytosol | 2.6.1.1 | - | -
rxn01906: 3-Sulfino-L-alanine:2-oxoglutarate aminotransferase | L-Glutamate + 3-Sulfinopyruvate => 2-Oxoglutarate + 3-Sulfinoalanine | cytosol | 2.6.1.1 | - | -
rxn02228: 3-Mercaptolactate:NAD+ oxidoreductase | NADH + H+ + Mercaptopyruvate => NAD + 3-Mercaptolactate | cytosol | 1.1.1.27 | - | -
rxn00645: L-Cysteine:oxygen oxidoreductase | O2 + L-Cysteine => H+ + 3-Sulfinoalanine | cytosol | 1.13.11.20 | - | -
rxn00426: L-Serine hydro-lyase (deaminating) | L-Serine <=> H2O + Dehydroalanine | cytosol | 4.3.1.17 | - | -
rxn01303: Acetyl-CoA:L-homoserine O-acetyltransferase | Acetyl-CoA + L-Homoserine => CoA + O-Acetyl-L-homoserine | cytosol | 2.3.1.31 | - | -
rxn01304: Succinyl-CoA:L-homoserine O-succinyltransferase | Succinyl-CoA + L-Homoserine => CoA + O-Succinyl-L-homoserine | cytosol | 2.3.1.46 | - | -
rxn00740: O-Succinyl-L-homoserine succinate-lyase (adding cysteine) | H2O + O-Succinyl-L-homoserine => NH3 + Succinate + H+ + 2-Oxobutyrate | cytosol | 2.5.1.48, 4.2.99.9 | - | -
rxn06077: L-methionine:oxidized-thioredoxin S-oxidoreductase | L-Methionine S-oxide + trdrd => H2O + L-Methionine + trdox | cytosol | 1.8.4.13, 1.8.4.14 | - | -
rxn07450: L-cysteate bisulfite-lyase (deaminating) | H2O + L-Cysteate => NH3 + Pyruvate + Sulfite | cytosol | 4.4.1.25 | - | -